A KEGG organism pathway
Organism: Xanthomonas hydrangeae (Prokaryotes > Bacteria > other Gammaproteobacteria > Xanthomonas)
Genes are placed on KEGG's reference pathway by orthology. The organism may not use every step.

[Interactions and regulation (reference wiring, genes placed by orthology)]
  UDPMurNAc(oyl-L-Ala-D-gamma-Glu-L-Lys-D-Ala-D-Ala) inhibits ampR.
  ampR represses expression of dap_1.
  nagZ indirectly inhibits blaI.
  blaI represses expression of bla.
  dap_1 inhibits beta-Lactam antibiotics.
  beta-Lactam antibiotics inhibits mrcA, mrdA, ftsI and the complex of bepE group (bepE, mexB_2, ttgB, mdtB_1, czcA_3) + bepF_1 group (bepF_1, mexA, mdtE, mdtA_2, mdtA_3, LMG31886_21930 [acrA]) + tolC/oprM_3/oprM_6.
  beta-Lactam antibiotics indirectly activates ampG.
  beta-Lactam antibiotics activates LMG31886_00540 [blaR1]/LMG31886_10240 [blaR1].
  LMG31886_00540 [blaR1]/LMG31886_10240 [blaR1] inhibits blaI.
  ampG indirectly activates nagZ.
  nagZ indirectly inhibits ampR.
  bla inhibits beta-Lactam antibiotics.

[Genes]
  ampG (LMG31886_40370): Anhydromuropeptide permease [K08218]
  nagZ (LMG31886_29920): Beta-hexosaminidase [K01207; EC 3.2.1.52]
  ampR (LMG31886_11860): HTH-type transcriptional activator AmpR [K17850]
  dap_1 (LMG31886_12890): D-aminopeptidase [K01467; EC 3.5.2.6]
  LMG31886_00540: hypothetical protein [K02172]
  LMG31886_10240: hypothetical protein [K02172]
  blaI (LMG31886_10230): Penicillinase repressor [K02171]
  bla (LMG31886_11870): Beta-lactamase Toho-1 [K17836; EC 3.5.2.6]
  bepF_1 (LMG31886_10570): Efflux pump periplasmic linker BepF [K03585]
  mexA (LMG31886_14990): Multidrug resistance protein MexA [K03585]
  mdtE (LMG31886_17910): Multidrug resistance protein MdtE [K03585]
  mdtA_2 (LMG31886_20200): Multidrug resistance protein MdtA [K03585]
  mdtA_3 (LMG31886_21650): Multidrug resistance protein MdtA [K03585]
  LMG31886_21930: hypothetical protein [K03585]
  bepE (LMG31886_10580): Efflux pump membrane transporter BepE [K18138]
  mexB_2 (LMG31886_15000): Multidrug resistance protein MexB [K18138]
  ttgB (LMG31886_17900): putative efflux pump membrane transporter TtgB [K18138]
  mdtB_1 (LMG31886_20210): Multidrug resistance protein MdtB [K18138]
  czcA_3 (LMG31886_21940): Cobalt-zinc-cadmium resistance protein CzcA [K18138]
  oprM_3 (LMG31886_15010): Outer membrane protein OprM [K18139]
  oprM_6 (LMG31886_28670): Outer membrane protein OprM [K18139]
  tolC (LMG31886_09070): Outer membrane protein TolC [K12340]
  mrcA (LMG31886_09940): Penicillin-binding protein 1A [K05366; EC 2.4.99.28, 3.4.16.4]
  mrdA (LMG31886_07750): Peptidoglycan D,D-transpeptidase MrdA [K05515; EC 3.4.16.4]
  ftsI (LMG31886_35580): Peptidoglycan D,D-transpeptidase FtsI [K03587; EC 3.4.16.4]

Name of this pathway: beta-Lactam resistance - Xanthomonas hydrangeae
KEGG pathway xhd01501
Class: Human Diseases > Drug resistance: antimicrobial

[Modules complete in this genome]
  beta-Lactam resistance, Bla system (M00627)
